Vitamin B6 metabolism in Helicobacter trogontum 50960 7
Subsystem of AGORA2 Helicobacter trogontum 50960 7, a genome-scale metabolic model of Helicobacter trogontum 50960 7, version 2.01. It holds 6 reactions and 6 genes.
Reactions are grouped by the subsystem they have in other AGORA2 strains.

reaction | equation | compartment | EC | gene rule | PMID
Erythrose 4-phosphate dehydrogenase | D-Erythrose 4-phosphate + H2O + NAD+ <=> 4-Phospho-D-erythronate + 2 H+ + NADH | cytoplasm | 1.2.1.72 | C6H30_RS01110 or C6H30_RS03495 | -
pyridoxine 5-phosphate synthase | 3-Amino-2-oxopropyl phosphate + 1-deoxy-D-xylulose 5-phosphate => 2 H2O + H+ + Pyridoxine 5-phosphate + phosphate | cytoplasm | 2.6.99.2 | C6H30_RS07565 | -
Pyridoxine biosynthesis glutamine amidotransferase | Glyceraldehyde 3-phosphate + L-glutamine + D-ribulose 5-phosphate(2-) => L-glutamate + 3 H2O + H+ + phosphate + Pyridoxal 5-phosphate | cytoplasm | 2.4.2.- | - | -
O-Phospho-4-hydroxy-L-threonine:2-oxoglutarate aminotransferase | L-glutamate + 2-Oxo-3-hydroxy-4-phosphobutanoate <=> 2-Oxoglutarate + O-Phospho-4-hydroxy-L-threonine | cytoplasm | 2.6.1.52 | C6H30_RS04435 | -
4-Hydroxy-L-threonine synthase | H2O + O-Phospho-4-hydroxy-L-threonine => 4-Hydroxy-L-threonine + phosphate | cytoplasm | 4.2.3.1 | C6H30_RS00960 | -
NAD-dependent threonine 4-phosphate dehydrogenase | NAD+ + O-Phospho-4-hydroxy-L-threonine <=> 2-Amino-3-oxo-4-phosphonooxybutyrate + H+ + NADH | cytoplasm | 1.1.1.262 | C6H30_RS01510 | -

Genes: C6H30_RS00960, C6H30_RS01110, C6H30_RS03495, C6H30_RS04435, C6H30_RS07565, C6H30_RS01510